# Cell wall organisation > hemicellulose > xylan > biosynthesis

Organism: Sequoiadendron giganteum
Source: MapMan bin assignment (PLAZA 5.0)

Cell wall organisation > hemicellulose > xylan > biosynthesis > galacturonosyltransferase (3):
SEGI_37435, SEGI_16513, SEGI_20144

Cell wall organisation > hemicellulose > xylan > biosynthesis > glucuronosyltransferase activities (3):
SEGI_40680, SEGI_05954, SEGI_23771

Cell wall organisation > hemicellulose > xylan > biosynthesis > xylosyltransferase activities (3):
SEGI_36414, SEGI_35989, SEGI_16062

Identifier: 21.2.2.1
Parent bin: Cell wall organisation > hemicellulose > xylan
Child terms with annotated genes: Cell wall organisation > hemicellulose > xylan > biosynthesis > galacturonosyltransferase (3); Cell wall organisation > hemicellulose > xylan > biosynthesis > glucuronosyltransferase activities (3); Cell wall organisation > hemicellulose > xylan > biosynthesis > xylosyltransferase activities (3)
